Organism: Physcomitrium patens
Source: MapMan bin assignment (PLAZA 5.0)

Genes assigned to this bin (2):
- LOC112280508 (arabinosyltransferase RRA2)
- LOC112289410 (arabinosyltransferase RRA2)

MapMan bin: Cell wall organisation > cell wall proteins > hydroxyproline-rich glycoprotein activities > extensin activities > extensin glycosylation > extensin beta-1,2-arabinosyltransferase
Identifier: 21.4.1.3.3.2
Parent bin: Cell wall organisation > cell wall proteins > hydroxyproline-rich glycoprotein activities > extensin activities > extensin glycosylation
